Organism: Dyella tabacisoli. Proteins placed by automatic annotation (unreviewed entries).

Sub-pathway: isopentenyl diphosphate from 1-deoxy-D-xylulose 5-phosphate
Step 1 of 6: 1-deoxy-D-xylulose-5-phosphate reductoisomerase (EC 1.1.1.267). Genes: dxr (DVJ77_10825, A0A369UNM1)
  2-C-methyl-D-erythritol 4-phosphate + NADP(+) = 1-deoxy-D-xylulose 5-phosphate + NADPH + H(+) [RHEA:13717]
Step 2 of 6: 2-C-methyl-D-erythritol 4-phosphate cytidylyltransferase (EC 2.7.7.60). Genes: ispD (DVJ77_01650, A0A369US72)
  2-C-methyl-D-erythritol 4-phosphate + CTP + H(+) = 4-CDP-2-C-methyl-D-erythritol + diphosphate [RHEA:13429]
Step 3 of 6: 4-(cytidine 5'-diphospho)-2-C-methyl-D-erythritol kinase (EC 2.7.1.148). Genes: ispE (DVJ77_10375, A0A369UMK4)
  4-CDP-2-C-methyl-D-erythritol + ATP = 4-CDP-2-C-methyl-D-erythritol 2-phosphate + ADP + H(+) [RHEA:18437]
Step 4 of 6: 2-C-methyl-D-erythritol 2,4-cyclodiphosphate synthase (EC 4.6.1.12). Genes: ispF (DVJ77_01645, A0A369UUP2)
  4-CDP-2-C-methyl-D-erythritol 2-phosphate = 2-C-methyl-D-erythritol 2,4-cyclic diphosphate + CMP [RHEA:23864]
Step 5 of 6: (E)-4-hydroxy-3-methylbut-2-enyl-diphosphate synthase (flavodoxin) (EC 1.17.7.3). Genes: ispG (DVJ77_01230, A0A369UTE4)
  (2E)-4-hydroxy-3-methylbut-2-enyl diphosphate + oxidized [flavodoxin] + H2O + 2 H(+) = 2-C-methyl-D-erythritol 2,4-cyclic diphosphate + reduced [flavodoxin] [RHEA:43604]
Step 6 of 6: 4-hydroxy-3-methylbut-2-enyl diphosphate reductase (EC 1.17.7.4). Genes: ispH (DVJ77_20005, A0A369UGQ4)
  dimethylallyl diphosphate + 2 oxidized [2Fe-2S]-[ferredoxin] + H2O = (2E)-4-hydroxy-3-methylbut-2-enyl diphosphate + 2 reduced [2Fe-2S]-[ferredoxin] + 2 H(+) [RHEA:24825]
  isopentenyl diphosphate + 2 oxidized [2Fe-2S]-[ferredoxin] + H2O = (2E)-4-hydroxy-3-methylbut-2-enyl diphosphate + 2 reduced [2Fe-2S]-[ferredoxin] + 2 H(+) [RHEA:24488]

Pathway: isopentenyl diphosphate biosynthesis via DXP pathway (isoprenoid biosynthesis) in Dyella tabacisoli.
